Valine Biosynthesis (SMP0395009, PW405335)

Organism: Providencia rustigianii DSM 4541
Category: Metabolite Pathway / Metabolic
Propagated by homology from SMP0000832

Description:
The pathway of valine biosynthesis starts with pyruvic acid interacting with a hydrogen ion through a acetolactate synthase / acetohydroxybutanoate synthase or a acetohydroxybutanoate synthase / acetolactate synthase resulting in the release of carbon dioxide and (S)-2-acetolactate. The latter compound then interacts with a hydrogen ion through an NADPH driven acetohydroxy acid isomeroreductase resulting in the release of a NADP and an (R) 2,3-dihydroxy-3-methylvalerate. The latter compound is then dehydrated by a dihydroxy acid dehydratase resulting in the release of water and isovaleric acid. Isovaleric acid interacts with an L-glutamic acid through a Valine Transaminase resulting in a oxoglutaric acid and an L-valine. L-valine is then transported into the periplasmic space through a L-valine efflux transporter.

Reactions among these elements:
1. 2 Pyruvic acid => (S)-2-Acetolactate + Carbon dioxide; catalysed by acetolactate synthase

Proteins:
Transporter; Aminodeoxychorismate lyase; Oxidoreductase; Phosphogluconate dehydratase; Pyruvate dehydrogenase

Genes in the diagram:
PROVRUST_07122, PROVRUST_04926, ilvN, PROVRUST_07966, pabC, PROVRUST_06351, edd

Compounds and other labels in the diagram:
(R)-2,3-Dihydroxy-isovalerate; (S)-2-Acetolactate; Carbon dioxide; FAD; Hydrogen Ion; Isovaleric acid; L-Glutamic acid; L-Valine; NADP; NADPH; Oxoglutaric acid; Protein; Pyruvic acid; Water